Pathway: Lipoic acid metabolism - Planococcus plakortidis
KEGG pathway ppla00785
Organism: Planococcus plakortidis (Prokaryotes > Bacteria > Bacilli > Planococcus)
The steps and any description are KEGG's general ones. This genome's genes are matched to them by orthology.
Class: Metabolism > Metabolism of cofactors and vitamins

Pyruvate oxidation, pyruvate => acetyl-CoA (module M00307, complete in this genome):
(1) Pyruvate + Thiamin diphosphate => 2-(alpha-Hydroxyethyl)thiamine diphosphate. Pyruvate + Thiamin diphosphate <=> 2-(alpha-Hydroxyethyl)thiamine diphosphate + CO2 (R00014, EC 1.2.4.1). Catalysed by pyruvate dehydrogenase E1 component subunit alpha: BBI15_05895; pyruvate dehydrogenase E1 component subunit beta: BBI15_05890.
(2) 2-(alpha-Hydroxyethyl)thiamine diphosphate + Enzyme N6-(lipoyl)lysine <=> [Dihydrolipoyllysine-residue acetyltransferase] S-acetyldihydrolipoyllysine + Thiamin diphosphate (R03270, EC 1.2.4.1). Catalysed by pyruvate dehydrogenase E1 component subunit alpha: BBI15_05895; pyruvate dehydrogenase E1 component subunit beta: BBI15_05890.
(3) [Dihydrolipoyllysine-residue acetyltransferase] S-acetyldihydrolipoyllysine => Acetyl-CoA + Enzyme N6-(dihydrolipoyl)lysine. Acetyl-CoA + Enzyme N6-(dihydrolipoyl)lysine <=> CoA + [Dihydrolipoyllysine-residue acetyltransferase] S-acetyldihydrolipoyllysine (R02569, EC 2.3.1.12). Catalysed by pyruvate dehydrogenase E2 component (dihydrolipoyllysine-residue acetyltransferase): BBI15_05885.
- Alternative to steps 1-3: Pyruvate => Acetyl-CoA. Pyruvate + CoA + NAD+ <=> Acetyl-CoA + CO2 + NADH + H+ (R00209, EC 1.2.1.104). Catalysed by pyruvate dehydrogenase E1 component subunit alpha: BBI15_05895; pyruvate dehydrogenase E1 component subunit beta: BBI15_05890; dihydrolipoyl dehydrogenase: BBI15_03485, BBI15_05880, BBI15_10750; pyruvate dehydrogenase E2 component (dihydrolipoyllysine-residue acetyltransferase): BBI15_05885.
(4) Enzyme N6-(dihydrolipoyl)lysine <=> Enzyme N6-(lipoyl)lysine. Enzyme N6-(dihydrolipoyl)lysine + NAD+ <=> Enzyme N6-(lipoyl)lysine + NADH + H+ (R07618, EC 1.8.1.4). Catalysed by dihydrolipoyl dehydrogenase: BBI15_03485, BBI15_05880, BBI15_10750.

Glycine cleavage system (module M00621, complete in this genome):
(1) Glycine + Lipoylprotein <=> [Protein]-S8-aminomethyldihydrolipoyllysine + CO2 (R03425, EC 1.4.4.2). Catalysed by glycine cleavage system P protein (glycine dehydrogenase) subunit 1: BBI15_03355; glycine cleavage system P protein (glycine dehydrogenase) subunit 2: BBI15_03360.
(2) [Protein]-S8-aminomethyldihydrolipoyllysine + Tetrahydrofolate <=> Dihydrolipoylprotein + 5,10-Methylenetetrahydrofolate + Ammonia (R04125, EC 2.1.2.10). Catalysed by glycine cleavage system T protein (aminomethyltransferase): BBI15_03350.
(3) Dihydrolipoylprotein <=> Lipoylprotein. Dihydrolipoylprotein + NAD+ <=> Lipoylprotein + NADH + H+ (R03815, EC 1.8.1.4). Catalysed by dihydrolipoyl dehydrogenase: BBI15_03485, BBI15_05880, BBI15_10750.
(4) From the substrate of step 2: Glycine + Tetrahydrofolate => Ammonia + 5,10-Methylenetetrahydrofolate. Glycine + Tetrahydrofolate + NAD+ <=> 5,10-Methylenetetrahydrofolate + Ammonia + CO2 + NADH + H+ (R01221, EC 1.4.1.27). Catalysed by glycine cleavage system P protein (glycine dehydrogenase) subunit 1: BBI15_03355; glycine cleavage system P protein (glycine dehydrogenase) subunit 2: BBI15_03360; dihydrolipoyl dehydrogenase: BBI15_03485, BBI15_05880, BBI15_10750; glycine cleavage system T protein (aminomethyltransferase): BBI15_03350; glycine cleavage system H protein: BBI15_01440.

Lipoic acid biosynthesis, animals and bacteria, octanoyl-ACP => dihydrolipoyl-H => dihydrolipoyl-E2 (module M00883, partly present):
(1) Octanoyl-[acp] => [Glycine cleavage system H]-N6-octanoyl-L-lysine. Octanoyl-[acp] + Glycine cleavage system H <=> [Glycine cleavage system H]-N6-octanoyl-L-lysine + Acyl-carrier protein (R12428, EC 2.3.1.181). Catalysed by lipoyl(octanoyl) transferase: BBI15_08860.
(2) [Glycine cleavage system H]-N6-octanoyl-L-lysine => Dihydrolipoylprotein. Reaction R12424. No gene is listed for this step.
(3) Dihydrolipoylprotein => Enzyme N6-(dihydrolipoyl)lysine. Dihydrolipoylprotein + Lipoyl-carrier protein E2 <=> Glycine cleavage system H + Enzyme N6-(dihydrolipoyl)lysine (R12432, EC 2.3.1.204). Catalysed by lipoyl-[GcvH]:protein N-lipoyltransferase: BBI15_08455.

Further reactions:
- Links Enzyme N6-(dihydrolipoyl)lysine + 2-Methylpropanoyl-CoA and [Dihydrolipoyllysine-residue (2-methylpropanoyl)transferase] S-(2-methylpropanoyl)dihydrolipoyllysine. 2-Methylpropanoyl-CoA + Enzyme N6-(dihydrolipoyl)lysine <=> CoA + [Dihydrolipoyllysine-residue (2-methylpropanoyl)transferase] S-(2-methylpropanoyl)dihydrolipoyllysine (R02662, EC 2.3.1.168). Catalysed by 2-oxoisovalerate dehydrogenase E2 component (dihydrolipoyl transacylase): BBI15_03500.
- Links Enzyme N6-(dihydrolipoyl)lysine + (S)-2-Methylbutanoyl-CoA and [Dihydrolipoyllysine-residue (2-methylpropanoyl)transferase] S-(2-methylbutanoyl)dihydrolipoyllysine. (S)-2-Methylbutanoyl-CoA + Enzyme N6-(dihydrolipoyl)lysine <=> CoA + [Dihydrolipoyllysine-residue (2-methylpropanoyl)transferase] S-(2-methylbutanoyl)dihydrolipoyllysine (R03174, EC 2.3.1.168). Catalysed by 2-oxoisovalerate dehydrogenase E2 component (dihydrolipoyl transacylase): BBI15_03500.
- Links Enzyme N6-(dihydrolipoyl)lysine + 3-Methylbutanoyl-CoA and [Dihydrolipoyllysine-residue (2-methylpropanoyl)transferase] S-(3-methylbutanoyl)dihydrolipoyllysine. 3-Methylbutanoyl-CoA + Enzyme N6-(dihydrolipoyl)lysine <=> CoA + [Dihydrolipoyllysine-residue (2-methylpropanoyl)transferase] S-(3-methylbutanoyl)dihydrolipoyllysine (R04097, EC 2.3.1.168). Catalysed by 2-oxoisovalerate dehydrogenase E2 component (dihydrolipoyl transacylase): BBI15_03500.
- 2-Oxoglutarate + Thiamin diphosphate => 3-Carboxy-1-hydroxypropyl-ThPP. 2-Oxoglutarate + Thiamin diphosphate <=> 3-Carboxy-1-hydroxypropyl-ThPP + CO2 (R00621, EC 1.2.4.2). Catalysed by 2-oxoglutarate dehydrogenase E1 component: BBI15_04280.
- 3-Carboxy-1-hydroxypropyl-ThPP + Enzyme N6-(lipoyl)lysine <=> [Dihydrolipoyllysine-residue succinyltransferase] S-succinyldihydrolipoyllysine + Thiamin diphosphate (R03316, EC 1.2.4.2). Catalysed by 2-oxoglutarate dehydrogenase E1 component: BBI15_04280.
- Links Thiamin diphosphate + 3-Methyl-2-oxobutanoic acid and 2-Methyl-1-hydroxypropyl-ThPP. 3-Methyl-2-oxobutanoic acid + Thiamin diphosphate <=> 2-Methyl-1-hydroxypropyl-ThPP + CO2 (R07599, EC 1.2.4.4). Catalysed by 2-oxoisovalerate dehydrogenase E1 component subunit alpha: BBI15_03490; 2-oxoisovalerate dehydrogenase E1 component subunit beta: BBI15_03495.
- Links 2-Methyl-1-hydroxypropyl-ThPP + Enzyme N6-(lipoyl)lysine and Thiamin diphosphate + [Dihydrolipoyllysine-residue (2-methylpropanoyl)transferase] S-(2-methylpropanoyl)dihydrolipoyllysine. 2-Methyl-1-hydroxypropyl-ThPP + Enzyme N6-(lipoyl)lysine <=> [Dihydrolipoyllysine-residue (2-methylpropanoyl)transferase] S-(2-methylpropanoyl)dihydrolipoyllysine + Thiamin diphosphate (R07600, EC 1.2.4.4). Catalysed by 2-oxoisovalerate dehydrogenase E1 component subunit alpha: BBI15_03490; 2-oxoisovalerate dehydrogenase E1 component subunit beta: BBI15_03495.
- Links Thiamin diphosphate + 4-Methyl-2-oxopentanoate and 3-Methyl-1-hydroxybutyl-ThPP. 4-Methyl-2-oxopentanoate + Thiamin diphosphate <=> 3-Methyl-1-hydroxybutyl-ThPP + CO2 (R07601, EC 1.2.4.4). Catalysed by 2-oxoisovalerate dehydrogenase E1 component subunit alpha: BBI15_03490; 2-oxoisovalerate dehydrogenase E1 component subunit beta: BBI15_03495.
- Links 3-Methyl-1-hydroxybutyl-ThPP + Enzyme N6-(lipoyl)lysine and Thiamin diphosphate + [Dihydrolipoyllysine-residue (2-methylpropanoyl)transferase] S-(3-methylbutanoyl)dihydrolipoyllysine. 3-Methyl-1-hydroxybutyl-ThPP + Enzyme N6-(lipoyl)lysine <=> [Dihydrolipoyllysine-residue (2-methylpropanoyl)transferase] S-(3-methylbutanoyl)dihydrolipoyllysine + Thiamin diphosphate (R07602, EC 1.2.4.4). Catalysed by 2-oxoisovalerate dehydrogenase E1 component subunit alpha: BBI15_03490; 2-oxoisovalerate dehydrogenase E1 component subunit beta: BBI15_03495.
- Links Thiamin diphosphate + (S)-3-Methyl-2-oxopentanoic acid and 2-Methyl-1-hydroxybutyl-ThPP. (S)-3-Methyl-2-oxopentanoic acid + Thiamin diphosphate <=> 2-Methyl-1-hydroxybutyl-ThPP + CO2 (R07603, EC 1.2.4.4). Catalysed by 2-oxoisovalerate dehydrogenase E1 component subunit alpha: BBI15_03490; 2-oxoisovalerate dehydrogenase E1 component subunit beta: BBI15_03495.
- Links 2-Methyl-1-hydroxybutyl-ThPP + Enzyme N6-(lipoyl)lysine and Thiamin diphosphate + [Dihydrolipoyllysine-residue (2-methylpropanoyl)transferase] S-(2-methylbutanoyl)dihydrolipoyllysine. 2-Methyl-1-hydroxybutyl-ThPP + Enzyme N6-(lipoyl)lysine <=> [Dihydrolipoyllysine-residue (2-methylpropanoyl)transferase] S-(2-methylbutanoyl)dihydrolipoyllysine + Thiamin diphosphate (R07604, EC 1.2.4.4). Catalysed by 2-oxoisovalerate dehydrogenase E1 component subunit alpha: BBI15_03490; 2-oxoisovalerate dehydrogenase E1 component subunit beta: BBI15_03495.
- [Dihydrolipoyllysine-residue succinyltransferase] S-glutaryldihydrolipoyllysine => Enzyme N6-(dihydrolipoyl)lysine + Glutaryl-CoA. Glutaryl-CoA + Enzyme N6-(dihydrolipoyl)lysine <=> CoA + [Dihydrolipoyllysine-residue succinyltransferase] S-glutaryldihydrolipoyllysine (R02571, EC 2.3.1.61). Catalysed by 2-oxoglutarate dehydrogenase E2 component (dihydrolipoamide succinyltransferase): BBI15_04275.
- [Dihydrolipoyllysine-residue succinyltransferase] S-succinyldihydrolipoyllysine => Succinyl-CoA + Enzyme N6-(dihydrolipoyl)lysine. Succinyl-CoA + Enzyme N6-(dihydrolipoyl)lysine <=> CoA + [Dihydrolipoyllysine-residue succinyltransferase] S-succinyldihydrolipoyllysine (R02570, EC 2.3.1.61). Catalysed by 2-oxoglutarate dehydrogenase E2 component (dihydrolipoamide succinyltransferase): BBI15_04275.
- (R)-Lipoate => Lipoyl-AMP. ATP + (R)-Lipoate <=> Diphosphate + Lipoyl-AMP (R07770, EC 6.3.1.20). Catalysed by lipoate---protein ligase: BBI15_01090.
- Octanoic acid => [Lipoyl-carrier protein E2]-N6-octanoyl-L-lysine. ATP + Octanoic acid + Lipoyl-carrier protein E2 <=> [Lipoyl-carrier protein E2]-N6-octanoyl-L-lysine + AMP + Diphosphate (R12429, EC 6.3.1.20). Catalysed by lipoate---protein ligase: BBI15_01090.
- (R)-Lipoate => Lipoylprotein. ATP + (R)-Lipoate + Glycine cleavage system H <=> Lipoylprotein + AMP + Diphosphate (R12433, EC 6.3.1.20). Catalysed by lipoate---protein ligase: BBI15_01090.
- Dihydrolipoate => Dihydrolipoyl-AMP. ATP + Dihydrolipoate <=> Dihydrolipoyl-AMP + Diphosphate (R12434). Catalysed by lipoate---protein ligase: BBI15_01090.
- (R)-Lipoate => Enzyme N6-(lipoyl)lysine. ATP + (R)-Lipoate + Lipoyl-carrier protein E2 <=> Enzyme N6-(lipoyl)lysine + AMP + Diphosphate (R12449, EC 6.3.1.20). Catalysed by lipoate---protein ligase: BBI15_01090.

Modules complete in this genome:
- Glycine cleavage system (M00621)
- Pyruvate oxidation, pyruvate => acetyl-CoA (M00307)
